A KEGG organism pathway
Organism: Anopheles gambiae (malaria mosquito) (Eukaryotes > Animals > Insects > Diptera)
The steps and any description are KEGG's general ones. This genome's genes are matched to them by orthology.

Reaction sequence 1 (genes listed for only part of it):
Step 1: 4-Hydroxybenzoate + all-trans-Polyprenyl diphosphate => 4-Hydroxy-3-polyprenylbenzoate. all-trans-Polyprenyl diphosphate + 4-Hydroxybenzoate <=> 4-Hydroxy-3-polyprenylbenzoate + Diphosphate (R05000, EC 2.5.1.39). Catalysed by 4-hydroxybenzoate polyprenyltransferase: Coq2 (1274658).
Step 2: 4-Hydroxy-3-polyprenylbenzoate => 3,4-Dihydroxy-5-polyprenylbenzoate. 4-Hydroxy-3-polyprenylbenzoate + 2 Reduced [2Fe-2S] ferredoxin + Oxygen + 2 H+ <=> 3,4-Dihydroxy-5-polyprenylbenzoate + 2 Oxidized [2Fe-2S] ferredoxin + H2O (R08770, EC 1.14.15.45). Catalysed by 4-hydroxy-3-polyprenylbenzoate 5-hydroxylase / 2-methoxy-6-polyprenylphenol 4-hydroxylase: Coq6 (1272163).
Step 3: 3,4-Dihydroxy-5-polyprenylbenzoate => 3-Methoxy-4-hydroxy-5-polyprenylbenzoate. 3,4-Dihydroxy-5-polyprenylbenzoate + S-Adenosyl-L-methionine <=> 3-Methoxy-4-hydroxy-5-polyprenylbenzoate + S-Adenosyl-L-homocysteine (R08771, EC 2.1.1.114). Catalysed by polyprenyldihydroxybenzoate methyltransferase / 3-demethylubiquinol 3-O-methyltransferase: 1275264, Coq3 (1275266).
Step 4: 3-Methoxy-4-hydroxy-5-polyprenylbenzoate => 2-Polyprenyl-6-methoxyphenol. 3-Methoxy-4-hydroxy-5-polyprenylbenzoate <=> 2-Polyprenyl-6-methoxyphenol + CO2 (R08772, EC 4.1.1.130). Catalysed by 4-hydroxy-3-methoxy-5-polyprenylbenzoate decarboxylase: Coq4 (1274906).
Step 5: 2-Polyprenyl-6-methoxyphenol => 2-Methoxy-6-all-trans-polyprenyl-1,4-benzoquinol. 2-Polyprenyl-6-methoxyphenol + 2 Reduced [2Fe-2S] ferredoxin + Oxygen + 2 H+ <=> 2-Methoxy-6-all-trans-polyprenyl-1,4-benzoquinol + 2 Oxidized [2Fe-2S] ferredoxin + H2O (R13426, EC 1.14.15.46). Catalysed by 4-hydroxy-3-polyprenylbenzoate 5-hydroxylase / 2-methoxy-6-polyprenylphenol 4-hydroxylase: Coq6.
Step 6: 2-Methoxy-6-all-trans-polyprenyl-1,4-benzoquinol => 5-Methoxy-2-methyl-3-(all-trans-polyprenyl)benzene-1,4-diol. S-Adenosyl-L-methionine + 2-Methoxy-6-all-trans-polyprenyl-1,4-benzoquinol <=> S-Adenosyl-L-homocysteine + 5-Methoxy-2-methyl-3-(all-trans-polyprenyl)benzene-1,4-diol (R09737, EC 2.1.1.201). Catalysed by 2-methoxy-6-polyprenyl-1,4-benzoquinol methylase: Coq5 (1269202).
Step 7: 5-Methoxy-2-methyl-3-(all-trans-polyprenyl)benzene-1,4-diol <=> 2-Polyprenyl-3-methyl-6-methoxy-1,4-benzoquinone. Reaction R13456. No gene is listed for this step.
Step 8: 2-Polyprenyl-3-methyl-6-methoxy-1,4-benzoquinone => 2-Polyprenyl-3-methyl-5-hydroxy-6-methoxy-1,4-benzoquinone. Reaction R13408. No gene is listed for this step.
Step 9: 2-Polyprenyl-3-methyl-5-hydroxy-6-methoxy-1,4-benzoquinone <=> Ubiquinone. 2-Polyprenyl-3-methyl-5-hydroxy-6-methoxy-1,4-benzoquinone + S-Adenosyl-L-methionine <=> Ubiquinone + S-Adenosyl-L-homocysteine (R08781, EC 2.1.1.64). Catalysed by polyprenyldihydroxybenzoate methyltransferase / 3-demethylubiquinol 3-O-methyltransferase: 1275264, Coq3.

Further reactions:
  5-Methoxy-2-methyl-3-(all-trans-polyprenyl)benzene-1,4-diol => 3-Demethylubiquinol. 5-Methoxy-2-methyl-3-(all-trans-polyprenyl)benzene-1,4-diol + Reduced acceptor + Oxygen <=> 3-Demethylubiquinol + Acceptor + H2O (R12067, EC 1.14.99.60). Catalysed by 3-demethoxyubiquinol 3-hydroxylase: Coq7 (1272149), 1277156.
  Phylloquinol => Vitamin K1 epoxide. Gla protein + Vitamin K1 epoxide + H2O <=> Gla protein precursor + Phylloquinol + CO2 + Oxygen (R05144, EC 4.1.1.90). Catalysed by vitamin K-dependent gamma-carboxylase: 1276973.
  Vitamin K1 epoxide => Phylloquinone. Phylloquinone + Oxidized dithiothreitol + H2O <=> Vitamin K1 epoxide + Dithiothreitol (R03511, EC 1.17.4.4). Catalysed by vitamin-K-epoxide reductase (warfarin-sensitive): Vkor (1271615).
  Links 2-Polyprenyl-3-methyl-6-methoxy-1,4-benzoquinone and 2-Polyprenyl-3-methyl-5-hydroxy-6-methoxy-1,4-benzoquinone. 2-Polyprenyl-3-methyl-6-methoxy-1,4-benzoquinone + Reduced acceptor + Oxygen <=> 2-Polyprenyl-3-methyl-5-hydroxy-6-methoxy-1,4-benzoquinone + Acceptor + H2O (R08775, EC 1.14.13.-). Catalysed by 3-demethoxyubiquinol 3-hydroxylase: Coq7, 1277156.
  Menaquinol => 2,3-Epoxymenaquinone. 2,3-Epoxymenaquinone + Gla protein + H2O <=> Menaquinol + Gla protein precursor + CO2 + Oxygen (R09991, EC 4.1.1.90). Catalysed by vitamin K-dependent gamma-carboxylase: 1276973.
  2,3-Epoxymenaquinone => Menaquinone. 2,3-Epoxymenaquinone + Dithiothreitol <=> Menaquinone + Oxidized dithiothreitol + H2O (R09992, EC 1.17.4.4). Catalysed by vitamin-K-epoxide reductase (warfarin-sensitive): Vkor.
  L-Tyrosine => 3-(4-Hydroxyphenyl)pyruvate. L-Tyrosine + 2-Oxoglutarate <=> 3-(4-Hydroxyphenyl)pyruvate + L-Glutamate (R00734, EC 2.6.1.5). Catalysed by tyrosine aminotransferase: Tat (1271932).
  3-(4-Hydroxyphenyl)pyruvate => Homogentisate. 3-(4-Hydroxyphenyl)pyruvate + Oxygen <=> Homogentisate + CO2 (R02521, EC 1.13.11.27). Catalysed by 4-hydroxyphenylpyruvate dioxygenase: 1278421.
  4-Coumarate => p-Coumaroyl-CoA. ATP + 4-Coumarate + CoA <=> AMP + Diphosphate + p-Coumaroyl-CoA (R01616, EC 6.2.1.12). Catalysed by 4-coumarate--CoA ligase: 1272108, 1273459, 5667416, 1277297, 11176154, 1277421, 3291745, 3290850, 1280115, 133392905.
  2-Hexaprenyl-3-methyl-5-hydroxy-6-methoxy-1,4-benzoquinone => Ubiquinone. 2-Hexaprenyl-3-methyl-5-hydroxy-6-methoxy-1,4-benzoquinone + S-Adenosyl-L-methionine <=> Ubiquinone-6 + S-Adenosyl-L-homocysteine (R02175, EC 2.1.1.64). Catalysed by polyprenyldihydroxybenzoate methyltransferase / 3-demethylubiquinol 3-O-methyltransferase: 1275264, Coq3.
  S-Adenosyl-L-methionine + 3-Demethylubiquinone-9 <=> S-Adenosyl-L-homocysteine + Ubiquinone-9 (R07235, EC 2.1.1.64). Catalysed by polyprenyldihydroxybenzoate methyltransferase / 3-demethylubiquinol 3-O-methyltransferase: 1275264, Coq3.
  2-Polyprenyl-6-methoxyphenol + Oxygen <=> 2-Polyprenyl-6-methoxy-1,4-benzoquinone + H2O (R08773, EC 1.14.13.-). Catalysed by 4-hydroxy-3-polyprenylbenzoate 5-hydroxylase / 2-methoxy-6-polyprenylphenol 4-hydroxylase: Coq6.
  2-Polyprenyl-6-methoxy-1,4-benzoquinone + S-Adenosyl-L-methionine <=> 2-Polyprenyl-3-methyl-6-methoxy-1,4-benzoquinone + S-Adenosyl-L-homocysteine (R08774). Catalysed by 2-methoxy-6-polyprenyl-1,4-benzoquinol methylase: Coq5.

Compounds on the reference map, across all species:
L-Tyrosine; 4-Hydroxybenzoate; p-Coumaroyl-CoA; Chorismate; Geranyl diphosphate; Geranylgeranyl diphosphate; Ubiquinol; trans-Cinnamate; Homogentisate; 4-Coumarate; Menaquinone; Isochorismate; 3-(4-Hydroxyphenyl)pyruvate; Phylloquinone; alpha-Tocopherol; gamma-Tocopherol; 2-Succinylbenzoate; 4-Hydroxybenzoyl-CoA; 2-Succinylbenzoyl-CoA; Phylloquinol; 1,4-Dihydroxy-2-naphthoate; (R)-3-(4-Hydroxyphenyl)lactate; 4-(beta-D-Glucosyloxy)benzoate; all-trans-Nonaprenyl diphosphate; Phytyl diphosphate; 2-Polyprenylphenol; (1R,6R)-6-Hydroxy-2-succinylcyclohexa-2,4-diene-1-carboxylate; Menaquinol; all-trans-Polyprenyl diphosphate; 4-Hydroxy-3-polyprenylbenzoate; Vitamin K1 epoxide; Spirodilactone; Geranylhydroquinone; 2-Phytyl-1,4-naphthoquinone; delta-Tocopherol; beta-Tocopherol; alpha-Tocotrienol; beta-Tocotrienol; gamma-Tocotrienol; delta-Tocotrienol; 1,4-Dihydroxy-2-naphthoyl-CoA; 2-Methyl-6-phytylquinol; 2,3-Dimethyl-5-phytylquinol; 2-Succinyl-5-enolpyruvyl-6-hydroxy-3-cyclohexene-1-carboxylate; Plastoquinol-9; Futalosine; Dehypoxanthine futalosine; Cyclic dehypoxanthine futalosine; 1,4-Dihydroxy-6-naphthoate; Shikonin; 2-Polyprenyl-6-hydroxyphenol; 2-Polyprenyl-6-methoxyphenol; 3,4-Dihydroxy-5-polyprenylbenzoate; 3-Methoxy-4-hydroxy-5-polyprenylbenzoate; 2-Methyl-6-solanyl-1,4-benzoquinol; Geranyl-hydroxybenzoate; 3''-Hydroxy-geranylhydroquinone; Deoxyshikonin; Dihydroechinofuran; Dihydroshikonofuran; Demethylmenaquinol; 2-Methoxy-6-all-trans-polyprenyl-1,4-benzoquinol; 5-Methoxy-2-methyl-3-(all-trans-polyprenyl)benzene-1,4-diol; 2,3-Epoxymenaquinone; 6-Geranylgeranyl-2-methylbenzene-1,4-diol; 6-Geranylgeranyl-2,3-dimethylbenzene-1,4-diol; 3-[(1-Carboxyvinyl)oxy]benzoate; 6-Amino-6-deoxyfutalosine; Demethylphylloquinol; 3-Demethylubiquinol; 2-Carboxy-1,4-naphthoquinone

Name of this pathway: Ubiquinone and other terpenoid-quinone biosynthesis - Anopheles gambiae (malaria mosquito)
KEGG pathway aga00130
Class: Metabolism > Metabolism of cofactors and vitamins

Ubiquinone (UQ), also called coenzyme Q, and plastoquinone (PQ) are electron carriers in oxidative phosphorylation and photosynthesis, respectively. The quinoid nucleus of ubiquinone is derived from the shikimate pathway; 4-hydroxybenzoate is directly formed from chorismate in bacteria, while it can be formed from either chorismate or tyrosine in yeast. The following biosynthesis of terpenoid moiety involves reactions of prenylation, decarboxylation, and three hydroxylations alternating with three methylations. The order of these reactions are somewhat different between bacteria and yeast. Phylloquinone (vitamin K1), menaquinone (vitamin K2), and tocopherol (vitamin E) are fat-soluble vitamins. Phylloquinone is a compound present in all photosynthetic plants serving as a cofactor for photosystem I-mediated electron transport. Menaquinone is an obligatory component of the electron-transfer pathway in bacteria.

Modules complete in this genome:
  Ubiquinone biosynthesis, eukaryotes, 4-hydroxybenzoate + polyprenyl-PP => ubiquinone (M00128)

Related pathways:
  Oxidative phosphorylation; Phenylalanine, tyrosine and tryptophan biosynthesis; Terpenoid backbone biosynthesis
